Galactose metabolism in Canis lupus dingo

Class: Carbohydrate metabolism. Proteins placed by automatic annotation (unreviewed entries).

Member: aldose 1-epimerase (EC 5.1.3.3). Genes: GALM (A0A8C0LF06)
  alpha-D-glucose = beta-D-glucose [RHEA:10264]
  alpha-D-galactose = beta-D-galactose [RHEA:28675]
Member: UDP-glucose--hexose-1-phosphate uridylyltransferase (EC 2.7.7.12). Genes: GALT (A0A8C0KQ00)
  alpha-D-galactose 1-phosphate + UDP-alpha-D-glucose = alpha-D-glucose 1-phosphate + UDP-alpha-D-galactose [RHEA:13989]
Member: UDP-glucose 4-epimerase (EC 5.1.3.2); UDP-N-acetylglucosamine 4-epimerase (EC 5.1.3.7). Genes: GALE (A0A8C0L803)
  UDP-alpha-D-glucose = UDP-alpha-D-galactose [RHEA:22168]
  UDP-N-acetyl-alpha-D-glucosamine = UDP-N-acetyl-alpha-D-galactosamine [RHEA:20517]
